Organism: Eucalyptus grandis
Source: MapMan bin assignment (PLAZA 5.0)

Subgroup 1 (1):
- LOC104422834 (protein GRIP)

Subgroup 2 (1):
- LOC104421537 (protein CASP)

Subgroup 3 (1):
LOC104436574

Subgroup 4 (1):
- LOC104422909 (golgin candidate 2)

Subgroup 5 (1):
LOC104442137

Subgroup 6 (1):
- LOC104449890 (golgin candidate 5)

Subgroup 7 (1):
- Eucgr.I01732

MapMan bin: Vesicle trafficking > post-Golgi trafficking > vesicle tethering > Golgin-mediated tethering
Identifier: 22.3.4.10
Parent bin: Vesicle trafficking > post-Golgi trafficking > vesicle tethering
Child terms with annotated genes: Vesicle trafficking > post-Golgi trafficking > vesicle tethering > Golgin-mediated tethering > golgin (GRIP) (1); Vesicle trafficking > post-Golgi trafficking > vesicle tethering > Golgin-mediated tethering > golgin (CASP) (1); Vesicle trafficking > post-Golgi trafficking > vesicle tethering > Golgin-mediated tethering > golgin (GC1) (1); Vesicle trafficking > post-Golgi trafficking > vesicle tethering > Golgin-mediated tethering > golgin (GC2) (1); Vesicle trafficking > post-Golgi trafficking > vesicle tethering > Golgin-mediated tethering > golgin (GC3/GC4) (1); Vesicle trafficking > post-Golgi trafficking > vesicle tethering > Golgin-mediated tethering > golgin (GC5/TMF) (1); Vesicle trafficking > post-Golgi trafficking > vesicle tethering > Golgin-mediated tethering > golgin (GC6) (1)
